Protein export - Leisingera sp. NJS204
KEGG pathway lej03060
Organism: Leisingera sp. NJS204 (Prokaryotes > Bacteria > Alphaproteobacteria > Leisingera)
Projected from a reference pathway through KEGG orthologs, so not all of it need apply to this organism.
Class: Genetic Information Processing > Folding, sorting and degradation

## Genes
secY (ETW24_17310): preprotein translocase subunit SecY [K03076]
secE (ETW24_17535): preprotein translocase subunit SecE [K03073]
secG (ETW24_06655): preprotein translocase subunit SecG [K03075]
secD (ETW24_10840): protein translocase subunit SecD [K03072]
secF (ETW24_10835): protein translocase subunit SecF [K03074]
yajC (ETW24_10845): preprotein translocase subunit YajC [K03210]
yidC (ETW24_17170): membrane protein insertase YidC [K03217]
secA (ETW24_19670): preprotein translocase subunit SecA [K03070; EC 7.4.2.8]
secB (ETW24_19990): protein-export chaperone SecB [K03071]
ETW24_00525: signal recognition particle protein [K03106; EC 3.6.5.4]
ffs (ETW24_03380): signal recognition particle sRNA small type [K01983]
ftsY (ETW24_06815): signal recognition particle-docking protein FtsY [K03110]
ETW24_12590: Sec-independent protein translocase TatA [K03116]
tatB (ETW24_12585): twin-arginine translocase subunit TatB [K03117]
tatC (ETW24_12580): twin-arginine translocase subunit TatC [K03118]
lepB (ETW24_00765): signal peptidase I [K03100; EC 3.4.21.89]
ETW24_00050: signal peptidase II [K03101; EC 3.4.23.36]
lspA (ETW24_23220): signal peptidase II [K03101; EC 3.4.23.36]
